Fatty acid biosynthesis in Pontibacter flavimaris

Class: Lipid metabolism. Proteins placed by automatic annotation (unreviewed entries).

Member: beta-ketoacyl-[acyl-carrier-protein] synthase III (EC 2.3.1.180). Genes: fabH (A3841_05730, A0A1Q5P927), fabH (A3841_00920, A0A1Q5PBF6)
  malonyl-[ACP] + acetyl-CoA + H(+) = 3-oxobutanoyl-[ACP] + CO2 + CoA [RHEA:12080]
Member: 3-oxoacyl-[acyl-carrier-protein] reductase (EC 1.1.1.100). Genes: A3841_04955 (A0A1Q5P9H0)
  a (3R)-hydroxyacyl-[ACP] + NADP(+) = a 3-oxoacyl-[ACP] + NADPH + H(+) [RHEA:17397]
Member: beta-ketoacyl-[acyl-carrier-protein] synthase I (EC 2.3.1.41); beta-ketoacyl-[acyl-carrier-protein] synthase II (EC 2.3.1.179). Genes: A3841_02130 (A0A1Q5PB01)
  a fatty acyl-[ACP] + malonyl-[ACP] + H(+) = a 3-oxoacyl-[ACP] + holo-[ACP] + CO2 [RHEA:22836]
  (9Z)-hexadecenoyl-[ACP] + malonyl-[ACP] + H(+) = 3-oxo-(11Z)-octadecenoyl-[ACP] + holo-[ACP] + CO2 [RHEA:55040]
Other members. Genes: acpP (A3841_02125, A0A1Q5PAX1), A3841_12000 (A0A1Q5PHN7)
